Tricarboxylic acid cycle in Bergeyella cardium

Class: Carbohydrate metabolism. Proteins placed by automatic annotation (unreviewed entries).

Sub-pathway: (S)-malate from fumarate
Step 1 of 1: fumarate hydratase (EC 4.2.1.2). Genes: fumC (DBX24_02920, A0A6P1QVV0)
  (S)-malate = fumarate + H2O [RHEA:12460]

Sub-pathway: isocitrate from oxaloacetate
Step 1 of 2: citrate synthase (unknown stereospecificity) (EC 2.3.3.16); citrate (Si)-synthase (EC 2.3.3.1). Genes: DBX24_06410 (A0A6P1QX15)
  oxaloacetate + acetyl-CoA + H2O = citrate + CoA + H(+) [RHEA:16845]
Step 2 of 2: aconitate hydratase (EC 4.2.1.3). Genes: DBX24_02905 (A0A6P1QUR3)
  citrate = D-threo-isocitrate [RHEA:10336]

Sub-pathway: succinate from succinyl-CoA (ligase route)
Step 1 of 1: succinate--CoA ligase (ADP-forming) (EC 6.2.1.5); succinate--CoA ligase (GDP-forming) (EC 6.2.1.4). Genes: sucC (DBX24_01585, A0A6P1QSL6), sucD (DBX24_07390, A0A6P1QUE9)
  succinate + ATP + CoA = succinyl-CoA + ADP + phosphate [RHEA:17661]
  GTP + succinate + CoA = succinyl-CoA + GDP + phosphate [RHEA:22120]
